# RNA polymerase - Chryseobacterium balustinum
KEGG pathway cbp03020
Organism: Chryseobacterium balustinum (Prokaryotes > Bacteria > Bacteroidota > Chryseobacterium)
The steps and any description are KEGG's general ones. This genome's genes are matched to them by orthology.
Only part of this genome's gene assignments is listed here.
Class: Genetic Information Processing > Transcription

[Genes]
* EB354_17905: DNA-directed RNA polymerase subunit alpha [K03040; EC 2.7.7.6]
* rpoB (EB354_00125): DNA-directed RNA polymerase subunit beta [K03043; EC 2.7.7.6]
* rpoC (EB354_00130): DNA-directed RNA polymerase subunit beta' [K03046; EC 2.7.7.6]
